7,8-dihydroneopterin triphosphate biosynthesis in Peptoclostridium acidaminophilum DSM 3953

Class: Cofactor biosynthesis. Proteins placed by automatic annotation (unreviewed entries).

Sub-pathway: 7,8-dihydroneopterin triphosphate from GTP
Step 1 of 1: GTP cyclohydrolase I (EC 3.5.4.16). Genes: folE (EAL2_c17140, W8T5I5)
  GTP + H2O = 7,8-dihydroneopterin 3'-triphosphate + formate + H(+) [RHEA:17473]
